Riboflavin biosynthesis in Gordonia effusa NBRC 100432

Class: Cofactor biosynthesis. Proteins placed by automatic annotation (unreviewed entries).

Sub-pathway: 2-hydroxy-3-oxobutyl phosphate from D-ribulose 5-phosphate
Step 1 of 1: 3,4-dihydroxy-2-butanone-4-phosphate synthase (EC 4.1.99.12); GTP cyclohydrolase II (EC 3.5.4.25). Genes: ribBA (GOEFS_049_00260, H0QZF4)
  D-ribulose 5-phosphate = (2S)-2-hydroxy-3-oxobutyl phosphate + formate + H(+) [RHEA:18457]
  GTP + 4 H2O = 2,5-diamino-6-hydroxy-4-(5-phosphoribosylamino)-pyrimidine + formate + 2 phosphate + 3 H(+) [RHEA:23704]

Sub-pathway: 5-amino-6-(D-ribitylamino)uracil from GTP
Step 2 of 4: diaminohydroxyphosphoribosylaminopyrimidine deaminase (EC 3.5.4.26); 5-amino-6-(5-phosphoribosylamino)uracil reductase (EC 1.1.1.193). Genes: ribG (GOEFS_049_00300, H0QZF8)
  2,5-diamino-6-hydroxy-4-(5-phosphoribosylamino)-pyrimidine + H2O + H(+) = 5-amino-6-(5-phospho-D-ribosylamino)uracil + NH4(+) [RHEA:21868]
  5-amino-6-(5-phospho-D-ribitylamino)uracil + NADP(+) = 5-amino-6-(5-phospho-D-ribosylamino)uracil + NADPH + H(+) [RHEA:17845]

Sub-pathway: riboflavin from 2-hydroxy-3-oxobutyl phosphate and 5-amino-6-(D-ribitylamino)uracil
Step 1 of 2: 6,7-dimethyl-8-ribityllumazine synthase (EC 2.5.1.78). Genes: ribH (GOEFS_049_00250, H0QZF3)
  (2S)-2-hydroxy-3-oxobutyl phosphate + 5-amino-6-(D-ribitylamino)uracil = 6,7-dimethyl-8-(1-D-ribityl)lumazine + phosphate + 2 H2O + H(+) [RHEA:26152]
